Pathway: Zeatin biosynthesis - Trifolium pratense (red clover)
KEGG pathway tpra00908
Organism: Trifolium pratense (red clover) (Eukaryotes > Plants > Eudicots > Pea family)
The steps and any description are KEGG's general ones. This genome's genes are matched to them by orthology.
Class: Metabolism > Metabolism of terpenoids and polyketides

Zeatin is a member of the cytokinin family, a class of phytohormones involved in various processes of growth and development in plants. Most abundant cytokinins are adenine-type, where the N6 position of adenine is substituted with an isoprenoid, such as in zeatin, or an aromatic side chain, such as in kinetin. Zeatin can be synthesized in two different pathways: the tRNA pathway and the AMP pathway. In the tRNA pathway zeatin is a recycled product of isopentenylated tRNAs. In the AMP pathway zeatin is synthesized from an isopentenyl donor, dimethylallyl diphosphate (DMAPP), and AMP, ADP, or ATP by isopentenyltransferases. After synthesis cytokinins can be glucosylated.

## Reactions
  Dimethylallyl diphosphate + tRNA => tRNA containing 6-isopentenyladenosine. Dimethylallyl diphosphate + tRNA adenine <=> Diphosphate + tRNA containing 6-isopentenyladenosine (R01122, EC 2.5.1.75). Catalysed by tRNA dimethylallyltransferase: 123895103, 123923574, 123924695.
  UDP-glucose + cis-Zeatin => O-beta-D-Glucopyranosyl-cis-zeatin + UDP. UDP-glucose + cis-Zeatin <=> UDP + O-beta-D-Glucopyranosyl-cis-zeatin (R07260, EC 2.4.1.215). Catalysed by cis-zeatin O-glucosyltransferase: 123902226, 123902228, 123916989.
  Dimethylallyl diphosphate + AMP => N6-(delta2-Isopentenyl)-adenosine 5'-monophosphate. Dimethylallyl diphosphate + AMP <=> Diphosphate + N6-(delta2-Isopentenyl)-adenosine 5'-monophosphate (R04038, EC 2.5.1.27). Catalysed by adenylate dimethylallyltransferase (cytokinin synthase): 123892167, 123899732, 123900619, 123919613, 123922643, 123922767.
  Dihydrozeatin + UDP-glucose => UDP + Dihydrozeatin-O-glucoside. Dihydrozeatin + UDP-glucose <=> Dihydrozeatin-O-glucoside + UDP (R08076, EC 2.4.1.-). Catalysed by UDP-glucosyltransferase 73C: 123887990, 123888990, 123888991, 123889349, 123889569, 123889798, 123890002, 123891556, 123892542, 123892708, 123904451, 123907540.
  N6-(Delta2-Isopentenyl)-adenine => 3-Methyl-2-butenal + Adenine. N6-(Delta2-Isopentenyl)-adenine + H2O + Acceptor <=> Adenine + 3-Methyl-2-butenal + Reduced acceptor (R05708, EC 1.5.99.12). Catalysed by cytokinin dehydrogenase: 123882891, 123893226, 123897134, 123906086, 123906087, 123914468, 123916562, 123920590.
  Dimethylallyl diphosphate + ATP => Isopentenyladenosine-5'-triphosphate. Dimethylallyl diphosphate + ATP <=> Isopentenyladenosine-5'-triphosphate + Diphosphate (R08051, EC 2.5.1.112). Catalysed by adenylate dimethylallyltransferase (cytokinin synthase): 123892167, 123899732, 123900619, 123919613, 123922643, 123922767.
  Dimethylallyl diphosphate + ADP => Isopentenyladenosine-5'-diphosphate. Dimethylallyl diphosphate + ADP <=> Isopentenyladenosine-5'-diphosphate + Diphosphate (R08052, EC 2.5.1.112). Catalysed by adenylate dimethylallyltransferase (cytokinin synthase): 123892167, 123899732, 123900619, 123919613, 123922643, 123922767.
